MapMan bin: Photosynthesis > calvin cycle > ribulose-1,5-bisphosphat carboxylase/oxygenase (RuBisCo) activity > RuBisCo assembly > CPN60 chaperonin heterodimer > subunit alpha
Species: Brassica napus
Database: MapMan bin assignment (PLAZA 5.0)
Identifier: 1.2.1.2.1.1
Parent bin: Photosynthesis > calvin cycle > ribulose-1,5-bisphosphat carboxylase/oxygenase (RuBisCo) activity > RuBisCo assembly > CPN60 chaperonin heterodimer

Genes assigned to this bin (8):
- A02p05100
- A03p26450
- A04p21270
- A07p18530
- C02p10150
- C03p31720
- C04p23540
- C04p57100
